Pentobarbital Action Pathway (SMP0126165)

Organism: Homo sapiens
Category: Drug Action

Description:
Pentobarbital is a barbiturate drug used to induce sleep, cause sedation, and control certain types of seizures. A short-acting barbiturate that is effective as a sedative and hypnotic (but not as an anti-anxiety) agent and is usually given orally. It is prescribed more frequently for sleep induction than for sedation but, like similar agents, may lose its effectiveness by the second week of continued administration. Pentobarbital binds at a distinct binding site associated with a Cl- ionopore at the GABAA receptor, increasing the duration of time for which the Cl- ionopore is open. The post-synaptic inhibitory effect of GABA in the thalamus is, therefore, prolonged. All of these effects are associated with marked decreases in GABA-sensitive neuronal calcium conductance (gCa). The net result of barbiturate action is acute potentiation of inhibitory GABAergic tone. Pentobarbital is a potentiator of the GABA(A) alpha-1 through alpha-6 subunits and is administered a variety of ways. The most common ways are via intravenous or intramuscular injection, although it can also be an oral tablet or rectal suppository. Some side effects of using pentobarbital may include drowsiness, dizziness, nausea, and constipation.

Reactions among these elements:
1. Adenosine triphosphate => cAMP + Pyrophosphate; catalyst: Adenylate cyclase type 1 (ADCY1), Adenylyl cyclase complex (ADCY1, ADCY2, ADCY3, ADCY5, ADCY6, ADCY7, ADCY8, ADCY9, ADCY4)
2. Adenosine triphosphate => cAMP + 2 Phosphate; catalyst: Adenylate cyclase type 1 (ADCY1)
3. L-Glutamic acid <=> γ-Aminobutyric acid + Carbon dioxide; catalyst: Glutamate decarboxylase 1 (GAD1)

Proteins:
Gamma-aminobutyric acid receptor subunit beta-2 (GABRB2, P47870); Gamma-aminobutyric acid receptor subunit gamma-2 (GABRG2, P18507); Gamma-aminobutyric acid receptor subunit alpha-1 (GABRA1, P14867); Adenylate cyclase type 1 (ADCY1, Q08828); Vesicular inhibitory amino acid transporter (SLC32A1, Q9H598); Voltage-dependent P/Q-type calcium channel subunit alpha-1A (CACNA1A, O00555); Glutamate decarboxylase 1 (GAD1, Q99259)

Genes in the diagram:
GABBR2

Compounds and other labels in the diagram:
Adenosine triphosphate; Calcium; Carbon dioxide; Chloride ion; L-Glutamic acid; Magnesium; Pentobarbital; Pyridoxal 5'-phosphate; Pyrophosphate; γ-Aminobutyric acid

References:
PMID 29126136, PMID 4853598, PMID 2465923, PMID 15489334, PMID 2847710, PMID 25124326, PMID 27789573, PMID 8264558, PMID 11328646, PMID 16924025, PMID 20485450, PMID 8088791, PMID 1549570, PMID 1683462, PMID 24482543